Pathway: Taurine and hypotaurine metabolism - Ferrimonas lipolytica
KEGG pathway fes00430
Organism: Ferrimonas lipolytica (Prokaryotes > Bacteria > other Gammaproteobacteria > Ferrimonas)
Projected from a reference pathway through KEGG orthologs, so not all of it need apply to this organism.
Class: Metabolism > Metabolism of other amino acids

Phosphate acetyltransferase-acetate kinase pathway, acetyl-CoA => acetate (module M00579, complete in this genome)
1) Acetyl-CoA <=> Acetyl phosphate. Acetyl-CoA + Orthophosphate <=> CoA + Acetyl phosphate (R00230, EC 2.3.1.8). Catalysed by phosphate acetyltransferase: pta (HER31_02535).
2) Acetyl phosphate <=> Acetate. ATP + Acetate <=> ADP + Acetyl phosphate (R00315, EC 2.7.2.1). Catalysed by acetate kinase: HER31_02540.

Further reactions
L-Glutamate => 2-Oxoglutarate. L-Glutamate + NAD+ + H2O <=> 2-Oxoglutarate + Ammonia + NADH + H+ (R00243, EC 1.4.1.2). Catalysed by glutamate dehydrogenase: HER31_06615.
Taurine => 5-L-Glutamyl-taurine. (5-L-Glutamyl)-peptide + Taurine <=> Peptide + 5-L-Glutamyl-taurine (R01687, EC 2.3.2.2). Catalysed by gamma-glutamyltranspeptidase / glutathione hydrolase: ggt (HER31_02505), ggt (HER31_05895).
L-Alanine <=> Pyruvate. L-Alanine + NAD+ + H2O <=> Pyruvate + Ammonia + NADH + H+ (R00396, EC 1.4.1.1). Catalysed by alanine dehydrogenase: ald (HER31_07085).

Modules complete in this genome
Phosphate acetyltransferase-acetate kinase pathway, acetyl-CoA => acetate (M00579)
